A KEGG organism pathway
Organism: Aggregatimonas sangjinii (Prokaryotes > Bacteria > Bacteroidota > Aggregatimonas)
Genes are placed on KEGG's reference pathway by orthology. The organism may not use every step.

Interactions and regulation (reference wiring, genes placed by orthology)
- Key: -> activation, -| inhibition, => induced expression, =| repressed expression, --- binding, -+- dissociation, ..> indirect effect, -/- lost interaction, ... state change.
- FGM00_00450 [ampC]/FGM00_06970 [ampC] -| beta-Lactam antibiotics
- beta-Lactam antibiotics -| FGM00_03690 [mrcA]/FGM00_17370 [mrcA]; mrdA; FGM00_02530 [ftsI]; the complex of FGM00_04875 [acrB] + FGM00_04870 [acrA] + FGM00_01260 [tolC] group (FGM00_01260 [tolC], FGM00_11020 [tolC], FGM00_13940 [tolC], FGM00_14080 [tolC], FGM00_16700 [tolC])
- beta-Lactam antibiotics -> FGM00_05720 [ampG] (indirect effect)
- beta-Lactam antibiotics -> FGM00_14670 [blaR1]/FGM00_14750 [blaR1]
- FGM00_14670 [blaR1]/FGM00_14750 [blaR1] -| FGM00_14665 [blaI]/FGM00_14755 [blaI]
- blaOXA -| beta-Lactam antibiotics

Genes
- FGM00_05720: AmpG family muropeptide MFS transporter [K08218]
- FGM00_00450: beta-lactamase family protein [K01467; EC 3.5.2.6]
- FGM00_06970: beta-lactamase family protein [K01467; EC 3.5.2.6]
- FGM00_14670: M56 family metallopeptidase [K02172]
- FGM00_14750: M56 family metallopeptidase [K02172]
- FGM00_14665: BlaI/MecI/CopY family transcriptional regulator [K02171]
- FGM00_14755: BlaI/MecI/CopY family transcriptional regulator [K02171]
- FGM00_04870: efflux RND transporter periplasmic adaptor subunit [K03585]
- FGM00_04875: efflux RND transporter permease subunit [K18138]
- FGM00_01260: TolC family protein [K12340]
- FGM00_11020: hypothetical protein [K12340]
- FGM00_13940: TolC family protein [K12340]
- FGM00_14080: TolC family protein [K12340]
- FGM00_16700: TolC family protein [K12340]
- FGM00_03690: penicillin-binding protein [K05366; EC 2.4.99.28, 3.4.16.4]
- FGM00_17370: penicillin-binding protein [K05366; EC 2.4.99.28, 3.4.16.4]
- mrdA (FGM00_00830): penicillin-binding protein 2 [K05515; EC 3.4.16.4]
- FGM00_02530: PASTA domain-containing protein [K03587; EC 3.4.16.4]
- blaOXA (FGM00_12675): class D beta-lactamase [K17838; EC 3.5.2.6]

This pathway is beta-Lactam resistance - Aggregatimonas sangjinii.
KEGG pathway asag01501
Class: Human Diseases > Drug resistance: antimicrobial

The beta-lactam antibiotics are the most widely used group of antibiotics, which exert their effect by interfering with the structural crosslinking of peptidoglycans in bacterial cell walls. Over the past decades, a rapid increase in the number of beta-lactam-resistant clinical isolates is observed. Bacterial resistance to beta-lactam antibiotics can be achieved by any of the following strategies: producing inactivating enzymes called beta-lactamases, altering the beta-lactam targets of penicillin-binding proteins (PBPs), reducing transport of beta-lactams into the periplasmic space via changes in porins, and using the mechanisms for exclusion of beta-lactams by way of efflux pumps. Resistance may result from intrinsic properties of organisms, through gene mutations, and through plasmid- and transposon-specified genes.
